MapMan bin: RNA processing > organelle machinery > RNA modification > C-to-U RNA editing > PPR-type RNA editing factor activities > RNA editing factor (OTP71)
Species: Hordeum vulgare
Database: MapMan bin assignment (PLAZA 5.0)
Identifier: 16.11.3.3.4.27
Parent bin: RNA processing > organelle machinery > RNA modification > C-to-U RNA editing > PPR-type RNA editing factor activities

Genes assigned to this bin (1):
- Horvu_MOREX_3H01G519300
